Organism: Gloeothece citriformis PCC 7424. Proteins placed by automatic annotation (unreviewed entries).

Sub-pathway: coproporphyrinogen-III from 5-aminolevulinate
Step 1 of 4: porphobilinogen synthase (EC 4.2.1.24). Genes: PCC7424_4525 (B7KAB4), PCC7424_3843 (B7KJD9)
  2 5-aminolevulinate = porphobilinogen + 2 H2O + H(+) [RHEA:24064]
Step 2 of 4: hydroxymethylbilane synthase (EC 2.5.1.61). Genes: hemC (PCC7424_0208, B7KAK5)
  4 porphobilinogen + H2O = hydroxymethylbilane + 4 NH4(+) [RHEA:13185]

Sub-pathway: protoporphyrinogen-IX from coproporphyrinogen-III (AdoMet route)
Step 1 of 1: coproporphyrinogen dehydrogenase (EC 1.3.98.3). Genes: PCC7424_2603 (B7KKP8)
  coproporphyrinogen III + 2 S-adenosyl-L-methionine = protoporphyrinogen IX + 2 5'-deoxyadenosine + 2 L-methionine + 2 CO2 [RHEA:15425]

Sub-pathway: protoporphyrinogen-IX from coproporphyrinogen-III (O2 route)
Step 1 of 1: coproporphyrinogen oxidase (EC 1.3.3.3). Genes: hemF (PCC7424_3053, B7KB99)
  coproporphyrinogen III + O2 + 2 H(+) = protoporphyrinogen IX + 2 CO2 + 2 H2O [RHEA:18257]

Sub-pathway: protoporphyrin-IX from protoporphyrinogen-IX
Step 1 of 1. Genes: PCC7424_4270 (B7K6U0)
  protoporphyrinogen IX + 3 A = protoporphyrin IX + 3 AH2 [RHEA:62000]

Pathway: protoporphyrin-IX biosynthesis (porphyrin-containing compound metabolism) in Gloeothece citriformis PCC 7424.
